L-valine biosynthesis in Lactobacillus delbrueckii subsp. bulgaricus ATCC 11842 = JCM 1002

Class: Amino-acid biosynthesis. Proteins placed by automatic annotation (unreviewed entries).

Sub-pathway: L-valine from pyruvate
Step 4 of 4: branched-chain-amino-acid transaminase (EC 2.6.1.42). Genes: ilvE (Ldb1305, Q1G9S0)
  L-isoleucine + 2-oxoglutarate = (S)-3-methyl-2-oxopentanoate + L-glutamate [RHEA:24801]
  L-valine + 2-oxoglutarate = 3-methyl-2-oxobutanoate + L-glutamate [RHEA:24813]
  L-leucine + 2-oxoglutarate = 4-methyl-2-oxopentanoate + L-glutamate [RHEA:18321]
